Organism: Franconibacter pulveris. Proteins placed by automatic annotation (unreviewed entries).

Member: apolipoprotein N-acyltransferase (EC 2.3.1.269). Genes: lnt (ACH50_01475, A0A0J8VUG7)
  N-terminal S-1,2-diacyl-sn-glyceryl-L-cysteinyl-[lipoprotein] + a glycerophospholipid = N-acyl-S-1,2-diacyl-sn-glyceryl-L-cysteinyl-[lipoprotein] + a 2-acyl-sn-glycero-3-phospholipid + H(+) [RHEA:48228]

Pathway: lipoprotein biosynthesis (N-acyl transfer) (protein modification) in Franconibacter pulveris.
